Organism: Elaeis guineensis
Source: MapMan bin assignment (PLAZA 5.0)

Genes assigned to this bin (1):
- p5.00_sc00001_p0428

MapMan bin: Coenzyme metabolism > iron-sulfur cluster assembly machinery > mitochondrial ISC system > assembly phase > adrenodoxin oxidoreductase
Identifier: 7.11.2.1.6
Parent bin: Coenzyme metabolism > iron-sulfur cluster assembly machinery > mitochondrial ISC system > assembly phase
